Organism: Physcomitrium patens
Source: MapMan bin assignment (MapMan 3, cosmoss V1.6)

Genes assigned to this bin (6):
Pp1s15_441V6.1, Pp1s15_442V6.1, Pp1s167_154V6.1, Pp1s167_154V6.2, Pp1s24_153V6.1, Pp1s54_181V6.1

MapMan bin: lipid metabolism > ''exotics'' (steroids, squalene etc) > trans-2-enoyl-CoA reductase (NADPH)
Identifier: 11.8.7
Parent bin: lipid metabolism > ''exotics'' (steroids, squalene etc)
